Viral life cycle - HIV-1 - Enterococcus mundtii
KEGG pathway emu03250
Organism: Enterococcus mundtii (Prokaryotes > Bacteria > Bacilli > Enterococcus)
The steps and any description are KEGG's general ones. This genome's genes are matched to them by orthology.
Class: Genetic Information Processing > Information processing in viruses

## Genes
EMQU_1262: cyclophilin type peptidyl-prolyl cis-trans isomerase [K03767; EC 5.2.1.8]
